Transition from vegetative to reproductive shoot apical meristem

Organism: Cucumis sativus
Source: Plant Reactome R-CSA-8934257; GO: inflorescence development (GO:0010229)

Inferred computationally, by protein orthology, from the curated rice pathway; names of forms and residue numbers follow that pathway's proteins.

Part of: Inflorescence development

Steps (the source gives no order):

Step 1. Phosphorylation of FD1
Inputs: FD1:CIPK3
Outputs: Phosphorylated FD1:CIPK3
Compartment: nucleoplasm
Catalysed by: LOC101221173, protein serine/threonine kinase activity (EC 2.7.11.-)
Where:
  FD1:CIPK3 = complex of LOC101221173, Ghost homologue of FD1
  Phosphorylated FD1:CIPK3 = complex of LOC101221173, Ghost homologue of Phosphorylated FD1 at S192

Step 2. Translocation of Hd3a:14-3-3 tetramer
Inputs: Hd3a:GF14C heterotetramer [cytosol]
Outputs: Hd3a:14-3-3 tetramer [nucleoplasm]
Where:
  Hd3a:GF14C heterotetramer = complex of 2 LOC101222068, 2 Ghost homologue of Hd3a
  Hd3a:14-3-3 tetramer = complex of 2 Ghost homologue of Hd3a, 2 LOC101222068

Step 3. Translocation of RFT1:14-3-3 tetramer
Inputs: RFT1:14-3-3 tetramer [cytosol]
Outputs: RFT1:14-3-3 tetramer [nucleoplasm]
Where:
  RFT1:14-3-3 tetramer = complex of 2 LOC101222068, 2 Ghost homologue of RFT1

Genes (2): LOC101221173, LOC101222068